(S)-allantoin degradation in Mycobacteroides franklinii

Class: Nitrogen metabolism. Proteins placed by automatic annotation (unreviewed entries).

Sub-pathway: (S)-ureidoglycolate from allantoate (aminidohydrolase route)
Step 1 of 1: allantoicase (EC 3.5.3.4). Genes: alc (CCUG63697_03659, A0A4V3HUP1)
  allantoate + H2O = (S)-ureidoglycolate + urea [RHEA:11016]
